Nicotinate and nicotinamide metabolism - Haloarcula sp. JP-L23
KEGG pathway halj00760
Organism: Haloarcula sp. JP-L23 (Prokaryotes > Archaea > Methanobacteriota > Haloarcula)
Genes are placed on KEGG's reference pathway by orthology. The organism may not use every step.
Class: Metabolism > Metabolism of cofactors and vitamins

## NAD biosynthesis, aspartate => quinolinate => NAD (module M00115, partly present)
Step 1: L-Aspartate => Iminoaspartate. L-Aspartate + Oxygen <=> Iminoaspartate + Hydrogen peroxide (R00481, EC 1.4.3.16). Catalysed by L-aspartate oxidase: G9465_17070.
Step 2: Iminoaspartate => Quinolinate. Quinolinate + 2 H2O + Orthophosphate <=> Iminoaspartate + Glycerone phosphate (R04292, EC 2.5.1.72). Catalysed by quinolinate synthase: nadA (G9465_17065).
Step 3: Quinolinate => Nicotinate D-ribonucleotide. Nicotinate D-ribonucleotide + Diphosphate + CO2 <=> Quinolinate + 5-Phospho-alpha-D-ribose 1-diphosphate (R03348, EC 2.4.2.19). Catalysed by nicotinate-nucleotide pyrophosphorylase (carboxylating): nadC (G9465_17075).
Step 4: Nicotinate D-ribonucleotide <=> Deamino-NAD+. ATP + Nicotinate D-ribonucleotide <=> Diphosphate + Deamino-NAD+ (R03005, EC 2.7.7.1). Catalysed by nicotinamide-nucleotide adenylyltransferase: G9465_07435.
Step 5: Deamino-NAD+ => NAD+. ATP + Deamino-NAD+ + Ammonia <=> AMP + Diphosphate + NAD+ (R00189, EC 6.3.1.5). Catalysed by NAD+ synthase: G9465_01870, G9465_17535.

## Further reactions
- Maleic acid <=> Fumarate (R01087, EC 5.2.1.1). Catalysed by maleate isomerase: G9465_21685.
- Succinate semialdehyde => Succinate. Succinate semialdehyde + NAD+ + H2O <=> Succinate + NADH + H+ (R00713, EC 1.2.1.16). Catalysed by succinate-semialdehyde dehydrogenase / glutarate-semialdehyde dehydrogenase: G9465_16280, G9465_19370, G9465_21130.
- Succinate semialdehyde => Succinate. Succinate semialdehyde + NADP+ + H2O <=> Succinate + NADPH + H+ (R00714, EC 1.2.1.16, 1.2.1.79). Catalysed by succinate-semialdehyde dehydrogenase / glutarate-semialdehyde dehydrogenase: G9465_16280, G9465_19370, G9465_21130.
- Nicotinate D-ribonucleotide <=> Nicotinate. Nicotinate D-ribonucleotide + Diphosphate + ADP + Orthophosphate <=> Nicotinate + 5-Phospho-alpha-D-ribose 1-diphosphate + ATP + H2O + H+ (R01724, EC 6.3.4.21). Catalysed by nicotinate phosphoribosyltransferase: G9465_04175.
- Nicotinate D-ribonucleotide => Nicotinate D-ribonucleoside. Nicotinate D-ribonucleotide + H2O <=> Nicotinate D-ribonucleoside + Orthophosphate (R03346, EC 3.1.3.5). Catalysed by 5'/3'-nucleotidase: surE (G9465_00870), surE (G9465_12055).
- Nicotinamide D-ribonucleotide <=> NAD+. ATP + Nicotinamide D-ribonucleotide <=> Diphosphate + NAD+ (R00137, EC 2.7.7.1). Catalysed by nicotinamide-nucleotide adenylyltransferase: G9465_07435.
- NAD+ => NADP+. ATP + NAD+ <=> ADP + NADP+ (R00104, EC 2.7.1.23). Catalysed by NAD+ kinase: G9465_08810, G9465_16830.
- NAD+ => Nicotinamide. NAD+ + Histone N6-acetyl-L-lysine + H2O <=> Nicotinamide + Histone-L-lysine + O-Acetyl-ADP-ribose + H+ (R10633, EC 2.3.1.286). Catalysed by NAD-dependent protein deacetylase/lipoamidase: G9465_10325.
- NAD+ => Nicotinamide. NAD+ + Protein N6-acetyl-L-lysine + H2O <=> Nicotinamide + Protein lysine + O-Acetyl-ADP-ribose + H+ (R10634, EC 2.3.1.286). Catalysed by NAD-dependent protein deacetylase/lipoamidase: G9465_10325.
- Nicotinamide D-ribonucleotide => Nicotinate D-ribonucleotide. Nicotinamide D-ribonucleotide + H2O <=> Nicotinate D-ribonucleotide + Ammonia (R02322, EC 3.5.1.42). Catalysed by nicotinamide-nucleotide amidase: G9465_08675.
- Nicotinamide D-ribonucleotide => Nicotinamide-beta-riboside. Nicotinamide D-ribonucleotide + H2O <=> Nicotinamide-beta-riboside + Orthophosphate (R02323, EC 3.1.3.5). Catalysed by 5'/3'-nucleotidase: surE.

## Compounds on the reference map, across all species
NAD+; NADP+; Pyruvate; Succinate; L-Aspartate; Glycerone phosphate; Fumarate; Nicotinamide; Propanoate; Succinate semialdehyde; Nicotinate; 4-Aminobutanoate; Nicotinamide D-ribonucleotide; Nicotine; Deamino-NAD+; 2,3-Dimethylmaleate; 6-Hydroxynicotinate; (S)-6-Hydroxynicotine; 2,5-Dihydroxypyridine; Nicotinate D-ribonucleotide; 6-Hydroxypseudooxynicotine; Maleic acid; Maleamate; Methylitaconate; 1-Methylnicotinamide; 2-Methyleneglutarate; (R)-6-Hydroxynicotine; 2,6-Dihydroxypyridine; Nicotinamide-beta-riboside; 2,3,6-Trihydroxypyridine; (2R,3S)-2,3-Dimethylmalate; Quinolinate; 6-Oxo-1,4,5,6-tetrahydronicotinate; Nicotinurate; Iminoaspartate; Nicotinate D-ribonucleoside; N1-Methyl-2-pyridone-5-carboxamide; N1-Methyl-4-pyridone-5-carboxamide; 1-Methylpyrrolinium; 2,6-Dihydroxynicotinate; 2,6-Dihydroxypseudooxynicotine; 4-Methylaminobutyrate; 2,6-Dihydroxy-N-methylmyosmine; Blue pigment; 2-Formylglutarate; (R)-Nicotine; (S)-2-(Hydroxymethyl)glutarate; N-Formylmaleamic acid; 4-Oxo-1-(3-pyridyl)-1-butanone; 3-Succinoylpyridine; 6-Hydroxy-3-succinoylpyridine; Pseudooxynicotine; 3,3'-Bipyridine-2,2',5,5',6,6'-hexol; 5-(N-Methyl-4,5-dihydro-1H-pyrrol-2-yl)pyridin-2-ol; N-Methylmyosmine

## Related pathways
- Citrate cycle (TCA cycle); Alanine, aspartate and glutamate metabolism; Tryptophan metabolism; Pyruvate metabolism; C5-Branched dibasic acid metabolism
